L-methionine biosynthesis via salvage pathway in Culex quinquefasciatus

Class: Amino-acid biosynthesis. Proteins placed by automatic annotation (unreviewed entries).

Sub-pathway: S-methyl-5-thio-alpha-D-ribose 1-phosphate from S-methyl-5'-thioadenosine (phosphorylase route)
Step 1 of 1: S-methyl-5'-thioadenosine phosphorylase (EC 2.4.2.28). Genes: 6033506 (B0W5F9)
  S-methyl-5'-thioadenosine + phosphate = 5-(methylsulfanyl)-alpha-D-ribose 1-phosphate + adenine [RHEA:11852]

Sub-pathway: L-methionine from S-methyl-5-thio-alpha-D-ribose 1-phosphate
Step 5 of 6: acireductone dioxygenase (Ni(2+)-requiring) (EC 1.13.11.53); acireductone dioxygenase (Fe(2+)-requiring) (EC 1.13.11.54). Genes: 6054106 (B0XKA4)
  1,2-dihydroxy-5-(methylsulfanyl)pent-1-en-3-one + O2 = 3-(methylsulfanyl)propanoate + CO + formate + 2 H(+) [RHEA:14161]
  1,2-dihydroxy-5-(methylsulfanyl)pent-1-en-3-one + O2 = 4-methylsulfanyl-2-oxobutanoate + formate + 2 H(+) [RHEA:24504]
Step 5 of 6: acireductone dioxygenase (Fe(2+)-requiring) (EC 1.13.11.54); acireductone dioxygenase (Ni(2+)-requiring) (EC 1.13.11.53). Genes: 6040215 (B0WLS7)
  1,2-dihydroxy-5-(methylsulfanyl)pent-1-en-3-one + O2 = 4-methylsulfanyl-2-oxobutanoate + formate + 2 H(+) [RHEA:24504]
  1,2-dihydroxy-5-(methylsulfanyl)pent-1-en-3-one + O2 = 3-(methylsulfanyl)propanoate + CO + formate + 2 H(+) [RHEA:14161]
